DNA replication in Desulfosoma caldarium

Class: Genetic information processing. Proteins placed by automatic annotation (unreviewed entries).

Member: ribonucleoside-diphosphate reductase (EC 1.17.4.1). Genes: EDC27_0949 (A0A3N1VFY2)
  a 2'-deoxyribonucleoside 5'-diphosphate + [thioredoxin]-disulfide + H2O = a ribonucleoside 5'-diphosphate + [thioredoxin]-dithiol [RHEA:23252]
